Phenylacetate degradation in Intrasporangium calvum DSM 43043

Class: Aromatic compound metabolism. Proteins placed by automatic annotation (unreviewed entries).

Member: phenylacetate--CoA ligase (EC 6.2.1.30). Genes: Intca_0224 (E6S641)
  2-phenylacetate + ATP + CoA = phenylacetyl-CoA + AMP + diphosphate [RHEA:20956]
